Porphyrin metabolism - Eggerthella guodeyinii
KEGG pathway egd00860
Organism: Eggerthella guodeyinii (Prokaryotes > Bacteria > Actinomycetota > Eggerthella)
Projected from a reference pathway through KEGG orthologs, so not all of it need apply to this organism.
Class: Metabolism > Metabolism of cofactors and vitamins

Heme biosynthesis, plants and bacteria, glutamate => heme (module M00121, partly present)
1) L-Glutamate => L-Glutamyl-tRNA(Glu). tRNA(Glu) + L-Glutamate + ATP <=> L-Glutamyl-tRNA(Glu) + Diphosphate + AMP (R05578, EC 6.1.1.17). Catalysed by glutamyl-tRNA synthetase: GS424_006895, gluQ (GS424_008740).
2) L-Glutamyl-tRNA(Glu) => (S)-4-Amino-5-oxopentanoate. L-Glutamyl-tRNA(Glu) + NADPH + H+ <=> (S)-4-Amino-5-oxopentanoate + tRNA(Glu) + NADP+ (R04109, EC 1.2.1.70). Catalysed by glutamyl-tRNA reductase: GS424_009625.
3) (S)-4-Amino-5-oxopentanoate => 5-Aminolevulinate. 5-Aminolevulinate <=> (S)-4-Amino-5-oxopentanoate (R02272, EC 5.4.3.8). Catalysed by glutamate-1-semialdehyde 2,1-aminomutase: hemL (GS424_009605).
4) 5-Aminolevulinate => Porphobilinogen. 2 5-Aminolevulinate <=> Porphobilinogen + 2 H2O (R00036, EC 4.2.1.24). Catalysed by porphobilinogen synthase: hemB (GS424_009610).
5) Porphobilinogen => Hydroxymethylbilane. 4 Porphobilinogen + H2O <=> Hydroxymethylbilane + 4 Ammonia (R00084, EC 2.5.1.61). Catalysed by hydroxymethylbilane synthase: hemC (GS424_009620).
6) Hydroxymethylbilane => Uroporphyrinogen III. Hydroxymethylbilane <=> Uroporphyrinogen III + H2O (R03165, EC 4.2.1.75). Catalysed by uroporphyrinogen III methyltransferase / synthase: cobA (GS424_009615).
7) Uroporphyrinogen III => Coproporphyrinogen III. Reaction R03197. No gene is listed for this step.
8) Coproporphyrinogen III => Protoporphyrinogen IX. Reaction R03220 or R06895. No gene is listed for this step.
9) Protoporphyrinogen IX => Protoporphyrin. Reaction R03222 or R09489 or R12605. No gene is listed for this step.
10) Protoporphyrin => Heme. Protoporphyrin + Fe2+ <=> Heme + 2 H+ (R00310, EC 4.98.1.1). Catalysed by protoporphyrin/coproporphyrin ferrochelatase: hemH (GS424_008940).

Siroheme biosynthesis, glutamyl-tRNA => siroheme (module M00846, partly present)
1) L-Glutamyl-tRNA(Glu) => (S)-4-Amino-5-oxopentanoate. Reaction R04109 (GS424_009625), as in step 2 of module M00121.
2) (S)-4-Amino-5-oxopentanoate => 5-Aminolevulinate. Reaction R02272 (hemL), as in step 3 of module M00121.
3) 5-Aminolevulinate => Porphobilinogen. Reaction R00036 (hemB), as in step 4 of module M00121.
4) Porphobilinogen => Hydroxymethylbilane. Reaction R00084 (hemC), as in step 5 of module M00121.
5) Hydroxymethylbilane => Uroporphyrinogen III. Reaction R03165 (cobA), as in step 6 of module M00121.
6) Uroporphyrinogen III => Precorrin 2. 2 S-Adenosyl-L-methionine + Uroporphyrinogen III <=> 2 S-Adenosyl-L-homocysteine + Precorrin 2 (R03194, EC 2.1.1.107). Catalysed by uroporphyrinogen III methyltransferase / synthase: cobA.
7) Precorrin 2 => Sirohydrochlorin. Precorrin 2 + NAD+ <=> Sirohydrochlorin + NADH + H+ (R03947, EC 1.3.1.76). Catalysed by precorrin-2 dehydrogenase: GS424_009565.
8) Sirohydrochlorin => Siroheme. Reaction R02864. No gene is listed for this step.

Further reactions
* Cobyrinate => Cob(II)yrinate a,c diamide. Cobyrinate + 2 L-Glutamine + 2 ATP + 2 H2O <=> Cob(II)yrinate a,c diamide + 2 L-Glutamate + 2 ADP + 2 Orthophosphate (R05815, EC 6.3.5.11). Catalysed by cobyrinic acid a,c-diamide synthase: GS424_009520.
* Hydrogenobyrinate => Hydrogenobyrinate a,c diamide. Hydrogenobyrinate + 2 L-Glutamine + 2 ATP + 2 H2O <=> Hydrogenobyrinate a,c diamide + 2 Orthophosphate + 2 L-Glutamate + 2 ADP (R05224, EC 6.3.5.9). Catalysed by cobyrinic acid a,c-diamide synthase: GS424_009520.
* Cob(II)yrinate a,c diamide => Adenosyl cobyrinate a,c diamide. 2 ATP + 2 Cob(II)yrinate a,c diamide + [Reduced NADPH---hemoprotein reductase] <=> 2 Triphosphate + 2 Adenosyl cobyrinate a,c diamide + [Oxidized NADPH---hemoprotein reductase] (R12184, EC 2.5.1.17). Catalysed by cob(I)alamin adenosyltransferase: GS424_004975.
* Coproporphyrin III => Fe-coproporphyrin III. Fe-coproporphyrin III + 2 H+ <=> Coproporphyrin III + Fe2+ (R11329, EC 4.99.1.9). Catalysed by protoporphyrin/coproporphyrin ferrochelatase: hemH.
* Fe-coproporphyrin III => Heme. Fe-coproporphyrin III + 2 S-Adenosyl-L-methionine <=> Heme + 2 CO2 + 2 5'-Deoxyadenosine + 2 L-Methionine (R12002, EC 1.3.98.6). Catalysed by AdoMet-dependent heme synthase: nirJ2 (GS424_011800).
* Cob(I)yrinate a,c diamide => Adenosyl cobyrinate a,c diamide. Cob(I)yrinate a,c diamide + ATP <=> Adenosyl cobyrinate a,c diamide + Triphosphate (R05220, EC 2.5.1.17). Catalysed by cob(I)alamin adenosyltransferase: GS424_004975.
* Fe2+ => Fe3+. Oxygen + 4 Fe2+ + 4 H+ <=> 4 Fe3+ + 2 H2O (R00078, EC 1.16.3.1). Catalysed by bacterioferritin: bfr (GS424_004700).
* Cob(I)alamin => Cobamide coenzyme. ATP + Cob(I)alamin <=> Triphosphate + Cobamide coenzyme (R01492, EC 2.5.1.17). Catalysed by cob(I)alamin adenosyltransferase: GS424_004975.
* L-Threonine O-3-phosphate => D-1-Aminopropan-2-ol O-phosphate. L-Threonine O-3-phosphate <=> D-1-Aminopropan-2-ol O-phosphate + CO2 (R06530, EC 4.1.1.81). Catalysed by threonine-phosphate decarboxylase: GS424_009000.
* Cobinamide => Adenosyl cobinamide. ATP + Cobinamide <=> Triphosphate + Adenosyl cobinamide (R07268, EC 2.5.1.17). Catalysed by cob(I)alamin adenosyltransferase: GS424_004975.
